# Arginine and proline metabolism - Purpureocillium lilacinum
KEGG pathway plj00330
Organism: Purpureocillium lilacinum (Eukaryotes > Fungi > Ascomycetes > Sordariomycetes)
Genes are placed on KEGG's reference pathway by orthology. The organism may not use every step.
Class: Metabolism > Amino acid metabolism

Proline biosynthesis, glutamate => proline (module M00015, complete in this genome):
(1) L-Glutamate => L-Glutamyl 5-phosphate. ATP + L-Glutamate <=> ADP + L-Glutamyl 5-phosphate (R00239, EC 2.7.2.11). Catalysed by glutamate 5-kinase: PLICBS_002854 (28887614).
(2) L-Glutamyl 5-phosphate => L-Glutamate 5-semialdehyde. L-Glutamate 5-semialdehyde + Orthophosphate + NADP+ <=> L-Glutamyl 5-phosphate + NADPH + H+ (R03313, EC 1.2.1.41). Catalysed by glutamate-5-semialdehyde dehydrogenase: PLICBS_004970 (28890682).
(3) L-Glutamate 5-semialdehyde <=> (S)-1-Pyrroline-5-carboxylate. L-Glutamate 5-semialdehyde <=> (S)-1-Pyrroline-5-carboxylate + H2O (R03314). Non-enzymatic.
(4) (S)-1-Pyrroline-5-carboxylate <=> L-Proline. L-Proline + NADP+ <=> (S)-1-Pyrroline-5-carboxylate + NADPH + H+ (R01251, EC 1.5.1.2). Catalysed by pyrroline-5-carboxylate reductase: PLICBS_005218 (28883923), PLICBS_003023 (28887793).

Polyamine biosynthesis, arginine => ornithine => putrescine (module M00134, complete in this genome):
(1) L-Arginine => L-Ornithine. L-Arginine + H2O <=> L-Ornithine + Urea (R00551, EC 3.5.3.1). Catalysed by arginase: PLICBS_005509 (28884234), PLICBS_003804 (28888630).
(2) L-Ornithine => Putrescine. L-Ornithine <=> Putrescine + CO2 (R00670, EC 4.1.1.17). Catalysed by ornithine decarboxylase: PLICBS_009131 (28888696).

Proline metabolism (module M00972, partly present):
(1) L-Ornithine <=> L-Glutamate 5-semialdehyde. L-Ornithine + 2-Oxoglutarate <=> L-Glutamate 5-semialdehyde + L-Glutamate (R00667, EC 2.6.1.13). Catalysed by ornithine--oxo-acid transaminase: PLICBS_000596 (28883428).
(2) L-Glutamate 5-semialdehyde <=> (S)-1-Pyrroline-5-carboxylate. L-Glutamate 5-semialdehyde <=> (S)-1-Pyrroline-5-carboxylate + H2O (R03314). Non-enzymatic.
(3) (S)-1-Pyrroline-5-carboxylate <=> L-Proline. L-Proline + NAD+ <=> (S)-1-Pyrroline-5-carboxylate + NADH + H+ (R01248, EC 1.5.1.2). Catalysed by pyrroline-5-carboxylate reductase: PLICBS_005218, PLICBS_003023. Alternatively: Reaction R01251 (PLICBS_005218, PLICBS_003023), as in step 4 of module M00015.
(4) L-Proline => (S)-1-Pyrroline-5-carboxylate. Reaction R01253. No gene is listed for this step.

Polyamine biosynthesis, arginine => agmatine => putrescine => spermidine (module M00133, partly present):
(1) L-Arginine => Agmatine. Reaction R00566. No gene is listed for this step.
(2) Agmatine => Putrescine. Reaction R01157. No gene is listed for this step.
(3) New starting compound: S-Adenosyl-L-methionine => S-Adenosylmethioninamine. S-Adenosyl-L-methionine + H+ <=> S-Adenosylmethioninamine + CO2 (R00178, EC 4.1.1.50). Catalysed by S-adenosylmethionine decarboxylase: PLICBS_009033 (28892869).
(4) S-Adenosylmethioninamine + Putrescine => Spermidine. S-Adenosylmethioninamine + Putrescine <=> 5'-Methylthioadenosine + Spermidine (R01920, EC 2.5.1.16). Catalysed by spermidine synthase: PLICBS_010411 (28891525).

GABA biosynthesis, eukaryotes, putrescine => GABA (module M00135, partly present):
(1) Putrescine => N-Acetylputrescine. Reaction R01156. No gene is listed for this step.
(2) N-Acetylputrescine => N4-Acetylaminobutanal. N-Acetylputrescine + H2O + Oxygen <=> N4-Acetylaminobutanal + Ammonia + Hydrogen peroxide (R04025, EC 1.4.3.4). Catalysed by monoamine oxidase: PLICBS_004305 (28892019), PLICBS_009840 (28893394).
(3) N4-Acetylaminobutanal => 4-Acetamidobutanoate. N4-Acetylaminobutanal + NAD+ + H2O <=> 4-Acetamidobutanoate + NADH + H+ (R05050, EC 1.2.1.3). Catalysed by aldehyde dehydrogenase (NAD+): PLICBS_002222 (28886903), PLICBS_003747 (28888572), PLICBS_008269 (28889278), PLICBS_008803 (28889773), PLICBS_004725 (28890950), PLICBS_000001 (28892485), PLICBS_007481 (90643230).
(4) 4-Acetamidobutanoate => 4-Aminobutanoate. Reaction R01987. No gene is listed for this step.

Further reactions:
* L-Glutamate 5-semialdehyde => L-Glutamate. L-Glutamate 5-semialdehyde + NADP+ + H2O <=> L-Glutamate + NADPH + H+ (R13148, EC 1.2.1.88). Catalysed by 1-pyrroline-5-carboxylate dehydrogenase: PLICBS_005222 (28883926), PLICBS_007164 (28885626), PLICBS_006675 (28892705).
* 4-Guanidinobutanamide => 4-Guanidinobutanoate. 4-Guanidinobutanamide + H2O <=> 4-Guanidinobutanoate + Ammonia (R03180, EC 3.5.1.4). Catalysed by amidase: PLICBS_005350 (28884075), PLICBS_006338 (28885168), PLICBS_007880 (28886409), PLICBS_002121 (28886800), PLICBS_002194 (28886875), PLICBS_008052 (28889512), PLICBS_008861 (28889712), PLICBS_005159 (28890480), PLICBS_004065 (28891775), PLICBS_003962 (28891875), PLICBS_000014 (28892467), PLICBS_006667 (28892697), PLICBS_009044 (28892881), PLICBS_000005 (90642448), PLICBS_008878 (90643376).
* Agmatine => N-Carbamoylputrescine. Agmatine + H2O <=> N-Carbamoylputrescine + Ammonia (R01416, EC 3.5.3.12). Catalysed by agmatine deiminase: PLICBS_001418 (28882566), PLICBS_002074 (28886753), PLICBS_010130 (90643542).
* 4-Aminobutyraldehyde => 4-Aminobutanoate. 4-Aminobutyraldehyde + NADP+ + H2O <=> 4-Aminobutanoate + NADPH + H+ (R01986, EC 1.2.1.3). Catalysed by aldehyde dehydrogenase (NAD+): PLICBS_002222, PLICBS_003747, PLICBS_008269, PLICBS_008803, PLICBS_004725, PLICBS_000001, PLICBS_007481.
* 4-Aminobutyraldehyde => 4-Aminobutanoate. 4-Aminobutyraldehyde + NAD+ + H2O <=> 4-Aminobutanoate + NADH + H+ (R02549, EC 1.2.1.3). Catalysed by aldehyde dehydrogenase (NAD+): PLICBS_002222, PLICBS_003747, PLICBS_008269, PLICBS_008803, PLICBS_004725, PLICBS_000001, PLICBS_007481.
* Spermidine => 4-Aminobutyraldehyde. Spermidine + Oxygen + H2O <=> 1,3-Diaminopropane + 4-Aminobutyraldehyde + Hydrogen peroxide (R01914, EC 1.5.3.14). Catalysed by polyamine oxidase: PLICBS_005316 (28884037).
* Spermine => Spermidine. Spermine + Oxygen + H2O <=> Spermidine + 3-Aminopropanal + Hydrogen peroxide (R09076, EC 1.5.3.16). Catalysed by polyamine oxidase: PLICBS_005316.
* L-Glutamate 5-semialdehyde => L-Glutamate. L-Glutamate 5-semialdehyde + NAD+ + H2O <=> L-Glutamate + NADH + H+ (R00245, EC 1.2.1.88). Catalysed by 1-pyrroline-5-carboxylate dehydrogenase: PLICBS_005222, PLICBS_007164, PLICBS_006675.
* (S)-1-Pyrroline-5-carboxylate => L-Glutamate. (S)-1-Pyrroline-5-carboxylate + NAD+ + 2 H2O <=> L-Glutamate + NADH + H+ (R00707, EC 1.2.1.88). Catalysed by 1-pyrroline-5-carboxylate dehydrogenase: PLICBS_005222, PLICBS_007164, PLICBS_006675.
* L-Proline => Hydroxyproline. L-Proline + 2-Oxoglutarate + Oxygen <=> Hydroxyproline + Succinate + CO2 (R01252, EC 1.14.11.2). Catalysed by prolyl 4-hydroxylase: PLICBS_003284 (28888071), PLICBS_008609 (90643349).
* L-1-Pyrroline-3-hydroxy-5-carboxylate => Hydroxyproline. Hydroxyproline + NAD+ <=> L-1-Pyrroline-3-hydroxy-5-carboxylate + NADH + H+ (R03291, EC 1.5.1.2). Catalysed by pyrroline-5-carboxylate reductase: PLICBS_005218, PLICBS_003023.
* L-1-Pyrroline-3-hydroxy-5-carboxylate => Hydroxyproline. Hydroxyproline + NADP+ <=> L-1-Pyrroline-3-hydroxy-5-carboxylate + NADPH + H+ (R03293, EC 1.5.1.2). Catalysed by pyrroline-5-carboxylate reductase: PLICBS_005218, PLICBS_003023.
* L-4-Hydroxyglutamate semialdehyde => L-erythro-4-Hydroxyglutamate. L-erythro-4-Hydroxyglutamate + NADH + H+ <=> L-4-Hydroxyglutamate semialdehyde + NAD+ + H2O (R05051, EC 1.2.1.88). Catalysed by 1-pyrroline-5-carboxylate dehydrogenase: PLICBS_005222, PLICBS_007164, PLICBS_006675.
* L-erythro-4-Hydroxyglutamate => (4R)-4-Hydroxy-2-oxoglutarate. L-erythro-4-Hydroxyglutamate + 2-Oxoglutarate <=> (4R)-4-Hydroxy-2-oxoglutarate + L-Glutamate (R05052, EC 2.6.1.1). Catalysed by aspartate aminotransferase, cytoplasmic: PLICBS_000849 (28883154); aspartate aminotransferase, mitochondrial: PLICBS_009225 (28888796).
* (4R)-4-Hydroxy-2-oxoglutarate => Glyoxylate + Pyruvate. (4R)-4-Hydroxy-2-oxoglutarate <=> Pyruvate + Glyoxylate (R00471, EC 4.1.3.16). Catalysed by 4-hydroxy-2-oxoglutarate aldolase: PLICBS_005891 (28884668), PLICBS_007988 (28889587), PLICBS_004545 (28891153), PLICBS_009873 (28893163), PLICBS_005219 (90642997).
* L-1-Pyrroline-3-hydroxy-5-carboxylate => L-erythro-4-Hydroxyglutamate. L-1-Pyrroline-3-hydroxy-5-carboxylate + NAD+ + 2 H2O <=> L-erythro-4-Hydroxyglutamate + NADH + H+ (R04444, EC 1.2.1.88). Catalysed by 1-pyrroline-5-carboxylate dehydrogenase: PLICBS_005222, PLICBS_007164, PLICBS_006675.
* L-1-Pyrroline-3-hydroxy-5-carboxylate => L-erythro-4-Hydroxyglutamate. L-1-Pyrroline-3-hydroxy-5-carboxylate + NADP+ + 2 H2O <=> L-erythro-4-Hydroxyglutamate + NADPH + H+ (R04445, EC 1.2.1.88). Catalysed by 1-pyrroline-5-carboxylate dehydrogenase: PLICBS_005222, PLICBS_007164, PLICBS_006675.
* D-Proline => 1-Pyrroline-2-carboxylate. D-Proline + Oxygen <=> 1-Pyrroline-2-carboxylate + Hydrogen peroxide (R02894, EC 1.4.3.3). Catalysed by D-amino-acid oxidase: PLICBS_005516 (28884247), PLICBS_005906 (28884684), PLICBS_001837 (28886484), PLICBS_003841 (28888672), PLICBS_005085 (28890552), PLICBS_009977 (28892272).
* trans-3-Hydroxy-L-proline => 1-Pyrroline-2-carboxylate. trans-3-Hydroxy-L-proline <=> 1-Pyrroline-2-carboxylate + H2O (R04374, EC 4.2.1.77). Catalysed by trans-L-3-hydroxyproline dehydratase: PLICBS_000303 (28883761).
* cis-3-Hydroxy-L-proline => 1-Pyrroline-2-carboxylate. cis-3-Hydroxy-L-proline <=> 1-Pyrroline-2-carboxylate + H2O (R11625, EC 4.2.1.171). Catalysed by cis-L-3-hydroxyproline dehydratase: PLICBS_007736 (28886251).

Other genes on the map:
* PLICBS_000708 (28883309): uncharacterized protein [K25365; EC 3.5.3.7, 3.5.3.10]
* PLICBS_000546 (28883488): uncharacterized protein [K25365; EC 3.5.3.7, 3.5.3.10]
* PLICBS_004629 (28891055): uncharacterized protein [K25365; EC 3.5.3.7, 3.5.3.10]
* PLICBS_010047 (28892201): uncharacterized protein [K25365; EC 3.5.3.7, 3.5.3.10]

Modules complete in this genome:
* Polyamine biosynthesis, arginine => ornithine => putrescine (M00134)
* Proline biosynthesis, glutamate => proline (M00015)
